Pathway: Carbon fixation pathways in prokaryotes - Brevibacillus sedimenti
KEGG pathway ased00720
Organism: Brevibacillus sedimenti (Prokaryotes > Bacteria > Bacilli > Brevibacillus)
The steps and any description are KEGG's general ones. This genome's genes are matched to them by orthology.
Only part of this genome's gene assignments is listed here.
Class: Metabolism > Energy metabolism

## Reductive citrate cycle (Arnon-Buchanan cycle) (module M00173, partly present)
Step 1: Acetyl-CoA => Pyruvate. 2 Reduced ferredoxin + Acetyl-CoA + CO2 + 2 H+ <=> 2 Oxidized ferredoxin + Pyruvate + CoA (R01196, EC 1.2.7.11). Catalysed by 2-oxoglutarate/2-oxoacid ferredoxin oxidoreductase subunit alpha: IRT44_16020; 2-oxoglutarate/2-oxoacid ferredoxin oxidoreductase subunit beta: IRT44_16015.
Step 2: Pyruvate => Phosphoenolpyruvate. Reaction R00199 or R00206.
Step 3: Phosphoenolpyruvate => Oxaloacetate. Reaction R00345.
  Alternative to steps 2-3: Pyruvate => Oxaloacetate. ATP + Pyruvate + HCO3- <=> ADP + Orthophosphate + Oxaloacetate (R00344, EC 6.4.1.1). Catalysed by pyruvate carboxylase: IRT44_00335.
Step 4: Oxaloacetate => (S)-Malate. (S)-Malate + NAD+ <=> Oxaloacetate + NADH + H+ (R00342, EC 1.1.1.37). Catalysed by malate dehydrogenase: mdh (IRT44_10395).
Step 5: (S)-Malate <=> Fumarate. (S)-Malate <=> Fumarate + H2O (R01082, EC 4.2.1.2). Catalysed by fumarate hydratase, class I: IRT44_13020; fumarate hydratase subunit alpha: IRT44_09955; fumarate hydratase subunit beta: IRT44_09960; fumarate hydratase, class II: fumC (IRT44_04805).
Step 6: Fumarate <=> Succinate. Quinone + Succinate <=> Hydroquinone + Fumarate (R02164, EC 1.3.5.1). Catalysed by succinate dehydrogenase flavoprotein subunit: sdhA (IRT44_09945), sdhA (IRT44_10990); succinate dehydrogenase iron-sulfur subunit: sdhB (IRT44_09950), sdhB (IRT44_10995).
Step 7: Succinate => Succinyl-CoA. ATP + Succinate + CoA <=> ADP + Orthophosphate + Succinyl-CoA (R00405, EC 6.2.1.5). Catalysed by succinyl-CoA synthetase alpha subunit: IRT44_09930, sucD (IRT44_16535); succinyl-CoA synthetase beta subunit: IRT44_09925, sucC (IRT44_16540).
Step 8: Succinyl-CoA => 2-Oxoglutarate. 2 Reduced ferredoxin + Succinyl-CoA + CO2 + 2 H+ <=> 2 Oxidized ferredoxin + 2-Oxoglutarate + CoA (R01197, EC 1.2.7.11, 1.2.7.3). Catalysed by 2-oxoglutarate/2-oxoacid ferredoxin oxidoreductase subunit alpha: IRT44_16020; 2-oxoglutarate/2-oxoacid ferredoxin oxidoreductase subunit beta: IRT44_16015.
Step 9: 2-Oxoglutarate => Isocitrate. Isocitrate + NADP+ <=> 2-Oxoglutarate + CO2 + NADPH + H+ (R00267, EC 1.1.1.42). Catalysed by isocitrate dehydrogenase: icd (IRT44_10390).
Step 10: Isocitrate => cis-Aconitate. Isocitrate <=> cis-Aconitate + H2O (R01900, EC 4.2.1.3). Catalysed by aconitate hydratase: acnA (IRT44_00880).
Step 11: cis-Aconitate => Citrate. Citrate <=> cis-Aconitate + H2O (R01325, EC 4.2.1.3). Catalysed by aconitate hydratase: acnA.
Step 12: Citrate => (3S)-Citryl-CoA. Reaction R01322.
Step 13: (3S)-Citryl-CoA => Oxaloacetate + Acetyl-CoA. Reaction R00354.

## Further reactions
  Acetyl-CoA => Malonyl-CoA. ATP + Acetyl-CoA + HCO3- <=> ADP + Orthophosphate + Malonyl-CoA (R00742, EC 6.4.1.2). Catalysed by acetyl-CoA carboxylase, biotin carboxylase subunit: accC (IRT44_13725), IRT44_18565; acetyl-CoA carboxylase carboxyl transferase subunit alpha: accA (IRT44_10350); acetyl-CoA carboxylase carboxyl transferase subunit beta: IRT44_10345; acetyl-CoA carboxylase biotin carboxyl carrier protein: accB (IRT44_13720), IRT44_18560.
  3-Hydroxypropionyl-CoA => Propenoyl-CoA. 3-Hydroxypropionyl-CoA <=> Propenoyl-CoA + H2O (R03045, EC 4.2.1.116). Catalysed by 3-hydroxypropionyl-coenzyme A dehydratase: IRT44_18580.
  (R)-Methylmalonyl-CoA <=> Succinyl-CoA (R00833, EC 5.4.99.2). Catalysed by methylmalonyl-CoA mutase, N-terminal domain: IRT44_13910; methylmalonyl-CoA mutase, C-terminal domain: mce (IRT44_13915).
  Acetoacetyl-CoA => Acetyl-CoA. 2 Acetyl-CoA <=> CoA + Acetoacetyl-CoA (R00238, EC 2.3.1.9). Catalysed by acetyl-CoA C-acetyltransferase: IRT44_04125, IRT44_04340, IRT44_10920.
  10-Formyltetrahydrofolate => 5,10-Methenyltetrahydrofolate. 5,10-Methenyltetrahydrofolate + H2O <=> 10-Formyltetrahydrofolate + H+ (R01655, EC 3.5.4.9). Catalysed by methylenetetrahydrofolate dehydrogenase (NADP+) / methenyltetrahydrofolate cyclohydrolase: folD (IRT44_13755).
  5,10-Methenyltetrahydrofolate => 5,10-Methylenetetrahydrofolate. 5,10-Methylenetetrahydrofolate + NADP+ <=> 5,10-Methenyltetrahydrofolate + NADPH (R01220, EC 1.5.1.5). Catalysed by methylenetetrahydrofolate dehydrogenase (NADP+) / methenyltetrahydrofolate cyclohydrolase: folD.
  Acetate => Acetyl-CoA. ATP + Acetate + CoA <=> AMP + Diphosphate + Acetyl-CoA (R00235, EC 6.2.1.1). Catalysed by acetyl-CoA synthetase: acsA (IRT44_12845).
